Organism: Pseudomonas brassicae. Proteins placed by automatic annotation (unreviewed entries).

Sub-pathway: thiamine phosphate from 4-amino-2-methyl-5-diphosphomethylpyrimidine and 4-methyl-5-(2-phosphoethyl)-thiazole
Step 1 of 1: thiamine phosphate synthase (EC 2.5.1.3). Genes: thiE (G3436_06560, A0A6B3NT62)
  2-[(2R,5Z)-2-carboxy-4-methylthiazol-5(2H)-ylidene]ethyl phosphate + 4-amino-2-methyl-5-(diphosphooxymethyl)pyrimidine + 2 H(+) = thiamine phosphate + CO2 + diphosphate [RHEA:47844]
  4-methyl-5-(2-phosphooxyethyl)-thiazole + 4-amino-2-methyl-5-(diphosphooxymethyl)pyrimidine + H(+) = thiamine phosphate + diphosphate [RHEA:22328]
  2-(2-carboxy-4-methylthiazol-5-yl)ethyl phosphate + 4-amino-2-methyl-5-(diphosphooxymethyl)pyrimidine + 2 H(+) = thiamine phosphate + CO2 + diphosphate [RHEA:47848]

Not placed at a step:
Member: tRNA uracil 4-sulfurtransferase (EC 2.8.1.4). Genes: thiI (G3436_02825, A0A6B3NPQ6)
  [ThiI sulfur-carrier protein]-S-sulfanyl-L-cysteine + a uridine in tRNA + 2 reduced [2Fe-2S]-[ferredoxin] + ATP + H(+) = [ThiI sulfur-carrier protein]-L-cysteine + a 4-thiouridine in tRNA + 2 oxidized [2Fe-2S]-[ferredoxin] + AMP + diphosphate [RHEA:24176]
  [ThiS sulfur-carrier protein]-C-terminal Gly-Gly-AMP + S-sulfanyl-L-cysteinyl-[cysteine desulfurase] + AH2 = [ThiS sulfur-carrier protein]-C-terminal-Gly-aminoethanethioate + L-cysteinyl-[cysteine desulfurase] + A + AMP + 2 H(+) [RHEA:43340]
Member: phosphomethylpyrimidine synthase (EC 4.1.99.17). Genes: thiC (G3436_07110, A0A6B3NW97)
  5-amino-1-(5-phospho-beta-D-ribosyl)imidazole + S-adenosyl-L-methionine = 4-amino-2-methyl-5-(phosphooxymethyl)pyrimidine + CO + 5'-deoxyadenosine + formate + L-methionine + 3 H(+) [RHEA:24840]
Member: thiazole synthase (EC 2.8.1.10). Genes: thiG (G3436_21890, A0A6B3NS36)
  [ThiS sulfur-carrier protein]-C-terminal-Gly-aminoethanethioate + 2-iminoacetate + 1-deoxy-D-xylulose 5-phosphate = [ThiS sulfur-carrier protein]-C-terminal Gly-Gly + 2-[(2R,5Z)-2-carboxy-4-methylthiazol-5(2H)-ylidene]ethyl phosphate + 2 H2O + H(+) [RHEA:26297]
Member: aminopyrimidine aminohydrolase (EC 3.5.99.2). Genes: G3436_18400 (A0A6B3NQ22)
  4-amino-5-aminomethyl-2-methylpyrimidine + H2O = 4-amino-5-hydroxymethyl-2-methylpyrimidine + NH4(+) [RHEA:31799]
  thiamine + H2O = 5-(2-hydroxyethyl)-4-methylthiazole + 4-amino-5-hydroxymethyl-2-methylpyrimidine + H(+) [RHEA:17509]
Other members. Genes: G3436_06565 (A0A6B3NNE1)

Pathway: thiamine diphosphate biosynthesis (cofactor biosynthesis) in Pseudomonas brassicae.
